L-leucine biosynthesis in Streptomyces noursei

Class: Amino-acid biosynthesis. Proteins placed by automatic annotation (unreviewed entries).

Sub-pathway: L-leucine from 3-methyl-2-oxobutanoate
Step 1 of 4: 2-isopropylmalate synthase (EC 2.3.3.13). Genes: leuA (AOB60_24735, A0A2N8P8Y9), leuA (AOB60_17325, A0A2N8PML8)
  3-methyl-2-oxobutanoate + acetyl-CoA + H2O = (2S)-2-isopropylmalate + CoA + H(+) [RHEA:21524]
Step 2 of 4: 3-isopropylmalate dehydratase (EC 4.2.1.33). Genes: leuD (AOB60_31685, A0A2N8PC12), leuC (AOB60_32985, A0A2N8PCN5), leuD (AOB60_32980, A0A2N8PCN6), leuC (AOB60_31690, A0A2N8PFD2)
  (2R,3S)-3-isopropylmalate = (2S)-2-isopropylmalate [RHEA:32287]
Step 3 of 4: 3-isopropylmalate dehydrogenase (EC 1.1.1.85). Genes: leuB (AOB60_33165, A0A2N8PCR3)
  (2R,3S)-3-isopropylmalate + NAD(+) = 4-methyl-2-oxopentanoate + CO2 + NADH [RHEA:32271]
Step 4 of 4: branched-chain-amino-acid transaminase (EC 2.6.1.42). Genes: AOB60_31765 (A0A2N8PC20), AOB60_33160 (A0A2N8PCR8)
  L-isoleucine + 2-oxoglutarate = (S)-3-methyl-2-oxopentanoate + L-glutamate [RHEA:24801]
  L-leucine + 2-oxoglutarate = 4-methyl-2-oxopentanoate + L-glutamate [RHEA:18321]
  L-valine + 2-oxoglutarate = 3-methyl-2-oxobutanoate + L-glutamate [RHEA:24813]
